MapMan bin: Vesicle trafficking > post-Golgi trafficking > vesicle tethering > Golgin-mediated tethering > golgin (GRIP)
Species: Brassica oleracea
Database: MapMan bin assignment (PLAZA 5.0)
Identifier: 22.3.4.10.1
Parent bin: Vesicle trafficking > post-Golgi trafficking > vesicle tethering > Golgin-mediated tethering

Genes assigned to this bin (1):
- BolC9t54101H
